Organism: Triticum urartu
Source: WheataCyc enzyme list, placed on PMN pathways by enzyme name (computationally predicted pathway/genome database)

Reaction steps:
1. glycerone phosphate + NADH + H+ => sn-glycerol 3-phosphate + NAD+ (EC 1.1.1.8)
   enzyme: glycerol 3-phosphate dehydrogenase, encoded by TuG1812S0003304300.01, TuG1812S0003410100.01, TuG1812G0300005115.01, TuG1812G0300003707.01
   follows step 2
2. an electron-transfer quinone + sn-glycerol 3-phosphate [in] => an electron-transfer quinol + glycerone phosphate [in] (EC 1.1.5.3; location: inner membrane (sensu Gram-negative Bacteria))
   no enzyme is linked to this step in the database

Genes (4): TuG1812S0003304300.01, TuG1812S0003410100.01, TuG1812G0300005115.01, TuG1812G0300003707.01

Pathway name: glycerol-3-phosphate shuttle

Identifier: PWY-6118
Synonyms: G3P shuttle; glycerol-3-P shuttle
Pathway class: Other
Linked pathways: glycerone phosphate -> glycolysis I (from glucose 6-phosphate)
Evidence in the reference record: computational, experimental
References: PMID 2719977

Summary (from the reference record of this pathway):
The rates of oxidation and reduction of NAD and NADH must be balanced for the continuation of both catabolism and anabolism. NADH, produced in the cytosol during glycolysis, need to be oxidized to NAD+. The net NADH oxidation process in the cell occurs primarily via mitochondrial respiration. However, NADH cannot traverse the inner mitochondrial membrane [PMID 16661409]. Therefore, cytosolic reducing equivalents must be transferred to the mitochondria through metabolite shuttles that operate between the two compartments. One such shuttle is the glycerol-3-phosphate shuttle (G3P shuttle). This shuttle involves the combined actions of a cytoplasmic glycerol-3-phosphate dehydrogenase (NAD+) (EC 1.1.1.8) and a FAD-dependent mitochondrial glycerol-3-phosphate dehydrogenase (EC 1.1.5.3). The cytosolic enzyme consumes NADH during the conversion of dihydroxyacetone phosphate to sn-glycerol-3-phosphate, which can pass through the permeable mitochondrial outer membrane. sn-glycerol-3-phosphate is then reoxidized to dihydroxyacetone phosphate at the outer surface of the inner mitochondrial membrane by the mitochondrial FAD-dependent enzyme, which donates the electrons to the mitochondrial quinone pool. The dihydroxyacetone phosphate is subsequently channeled back to the cytosol. The shuttle operates in yeast, animals and plants [PMID 16415206].
